EMBL GEMs Leptospira santarosai serovar Shermani str LT 821: Lysine metabolism
Organism: Leptospira santarosai serovar Shermani str LT 821
16 reactions and 5 genes.
The model file names no subsystems; reactions are grouped by the subsystem or pathway that their identifiers have in BiGG, VMH, KEGG or MetaCyc, so a group may be only a fragment of its pathway.

1. Lysine oxygenase, EC 1.13.12.2
   L-Lysine + O2 -> CO2 + H+ + H2O + 5-Aminopentanamide  (cytosol)

2. APENTAMAH, EC 3.5.1.30
   H2O + 5-Aminopentanamide -> 5-Aminopentanoate + Ammonia  (cytosol)
   Genes: WP_032921650.1

3. 5-aminopentanoate:2-oxoglutarate aminotransferase, EC 2.6.1.48
   2-Oxoglutarate + 5-Aminopentanoate <-> L-Glutamate + 5-Oxopentanoate  (cytosol)

4. 2 aminoadipate transaminase, EC 2.6.1.39
   L-Glutamate + 2 Oxoadipate <-> 2-Oxoglutarate + L 2 Aminoadipate  (cytosol)

5. Glutarate-semialdehyde:NAD+ oxidoreductase, EC 1.2.1.20
   H2O + NAD+ + 5-Oxopentanoate -> 2 H+ + NADH + Glutarate  (cytosol)
   Genes: WP_032920588.1

6. Glutaryl-CoA synthetase, EC 6.2.1.6
   ATP + CoA + Glutarate -> ADP + Phosphate + Glutaryl-CoA  (cytosol)
   Genes: WP_004461863.1

7. Glutaryl-CoA dehydrogenase (citosol), EC 1.3.99.7
   FAD + H+ + Glutaryl-CoA -> Crotonoyl-CoA + CO2 + FADH2  (cytosol)

8. Lysine racemase, EC 5.1.1.9
   L-Lysine <-> D-Lysine  (cytosol)

9. D Lysinepyruvate aminotransferase
   Pyruvate + D-Lysine <-> D-Alanine + 6-Amino-2-oxohexanoate  (cytosol)

10. PPD2CSPp spontaneous cyclization reaction
   6-Amino-2-oxohexanoate <-> H2O + Delta1-Piperideine-2-carboxylate  (cytosol)

11. L PipecolateNADP 2 oxidoreductase, EC 1.5.1.21
   H+ + NADPH + Delta1-Piperideine-2-carboxylate -> NADP+ + L-Pipecolate  (cytosol)

12. L Pipecolateoxygen 1 6 oxidoreductase, EC 1.5.3.7
   O2 + L-Pipecolate -> H+ + Hydrogen peroxide + 2,3,4,5-Tetrahydropyridine-2-carboxylate  (cytosol)

13. AAPSAS, EC 1.2.1.31, 1.4.1.18
   H+ + H2O + 2,3,4,5-Tetrahydropyridine-2-carboxylate <-> L 2 Aminoadipate 6 semialdehyde  (cytosol)

14. L-aminoadipate-semialdehyde dehydrogenase (NADH), EC 1.2.1.31
   H2O + NAD+ + L 2 Aminoadipate 6 semialdehyde -> 2 H+ + NADH + L 2 Aminoadipate  (cytosol)

15. 2 Oxoadipatelipoamde 2 oxidoreductase decarboxylating and acceptor succinylating, EC 1.2.4.2
   H+ + 2 Oxoadipate + Lipoamide -> CO2 + S-Glutaryldihydrolipoamide  (cytosol)
   Genes: WP_004458391.1

16. Glutaryl CoAdihydrolipoamide S succinyltransferase, EC 2.3.1.61
   CoA + S-Glutaryldihydrolipoamide -> Dihydrolipoamide + Glutaryl-CoA  (cytosol)
   Genes: WP_004458389.1

Genes: WP_032921650.1, WP_004461863.1, WP_004458389.1, WP_004458391.1, WP_032920588.1